Organism: Anopheles christyi. Proteins placed by automatic annotation (unreviewed entries).

Member: trehalose-phosphatase (EC 3.1.3.12). Genes: ACHR004795 (A0A182K211)
  alpha,alpha-trehalose 6-phosphate + H2O = alpha,alpha-trehalose + phosphate [RHEA:23420]

Pathway: trehalose biosynthesis (glycan biosynthesis) in Anopheles christyi.
